Organism: Zoysia pacifica
Source: PlantRegMap (part 2 of 2)

Genes with the motif in their promoter, continued:
Zpz_sc04917.1.g00010.1.am.mk Zpz_sc02987.1.g00010.1.sm.mk Zpz_sc00009.1.g00310.1.am.mk Zpz_sc00805.1.g00080.1.sm.mk Zpz_sc01034.1.g00050.1.am.mk Zpz_sc01381.1.g00090.1.am.mk Zpz_sc02204.1.g00110.1.sm.mkhc Zpz_sc00064.1.g00290.1.am.mkhc Zpz_sc00843.1.g00200.1.sm.mkhc Zpz_sc01469.1.g00070.1.am.mk Zpz_sc00818.1.g00210.1.sm.mk Zpz_sc00181.1.g00240.1.sm.mk Zpz_sc00140.1.g00200.1.sm.mkhc Zpz_sc00529.1.g00180.1.am.mk Zpz_sc04664.1.g00040.1.sm.mkhc Zpz_sc01870.1.g00040.1.sm.mkhc Zpz_sc01588.1.g00070.1.am.mk Zpz_sc02564.1.g00080.1.am.mk Zpz_sc04084.1.g00030.1.am.mk Zpz_sc00298.1.g00430.1.sm.mk Zpz_sc01216.1.g00180.1.sm.mkhc Zpz_sc02448.1.g00100.1.sm.mk Zpz_sc00181.1.g00580.1.am.mk Zpz_sc01213.1.g00030.1.am.mk Zpz_sc00982.1.g00220.1.am.mk
Zpz_sc00587.1.g00040.1.sm.mk Zpz_sc00075.1.g00050.1.sm.mkhc Zpz_sc01025.1.g00130.1.am.mk Zpz_sc01821.1.g00210.1.am.mk Zpz_sc02118.1.g00100.1.sm.mkhc Zpz_sc04650.1.g00040.1.am.mk Zpz_sc01844.1.g00040.1.am.mkhc Zpz_sc00780.1.g00100.1.sm.mkhc Zpz_sc00261.1.g00270.1.sm.mkhc Zpz_sc05095.1.g00020.1.am.mk Zpz_sc01197.1.g00130.1.am.mk Zpz_sc00586.1.g00370.1.sm.mkhc Zpz_sc01156.1.g00150.1.am.mk Zpz_sc01211.1.g00060.1.am.mk Zpz_sc01538.1.g00040.1.am.mk Zpz_sc01816.1.g00010.1.am.mk Zpz_sc01379.1.g00140.1.sm.mkhc Zpz_sc02118.1.g00170.1.sm.mkhc Zpz_sc00939.1.g00220.1.sm.mk Zpz_sc02002.1.g00050.1.sm.mk Zpz_sc00013.1.g00370.1.am.mk Zpz_sc00130.1.g00240.1.am.mk Zpz_sc01162.1.g00130.1.am.mk Zpz_sc00002.1.g01130.1.sm.mk Zpz_sc01219.1.g00010.1.am.mk
Zpz_sc00367.1.g00120.1.am.mk Zpz_sc00990.1.g00260.1.sm.mk Zpz_sc00532.1.g00320.1.am.mk Zpz_sc00008.1.g00200.1.sm.mk Zpz_sc02454.1.g00020.1.am.mk Zpz_sc00457.1.g00090.1.sm.mk Zpz_sc00130.1.g00250.1.sm.mkhc Zpz_sc03154.1.g00060.1.sm.mk Zpz_sc03238.1.g00080.1.sm.mk Zpz_sc02027.1.g00050.1.am.mk Zpz_sc01947.1.g00060.1.sm.mkhc Zpz_sc01627.1.g00140.1.sm.mkhc Zpz_sc00418.1.g00020.1.am.mk Zpz_sc04565.1.g00030.1.am.mk Zpz_sc01006.1.g00070.1.am.mk Zpz_sc02609.1.g00020.1.sm.mk Zpz_sc02676.1.g00080.1.sm.mkhc Zpz_sc00785.1.g00150.1.am.mk Zpz_sc00358.1.g00240.1.am.mk Zpz_sc02681.1.g00040.1.am.mk Zpz_sc00323.1.g00080.1.sm.mk Zpz_sc01463.1.g00110.1.am.mk Zpz_sc01074.1.g00120.1.am.mk Zpz_sc02569.1.g00040.1.am.mk Zpz_sc00145.1.g00530.1.sm.mkhc
Zpz_sc00001.1.g02230.1.am.mk Zpz_sc01826.1.g00010.1.sm.mkhc Zpz_sc00121.1.g00390.1.am.mkhc Zpz_sc00646.1.g00190.1.am.mk Zpz_sc00805.1.g00070.1.sm.mk Zpz_sc00022.1.g00970.1.am.mk Zpz_sc02657.1.g00090.1.am.mk Zpz_sc05006.1.g00020.1.am.mk Zpz_sc00262.1.g00070.1.am.mkhc Zpz_sc07085.1.g00010.1.am.mk Zpz_sc00443.1.g00340.1.sm.mk Zpz_sc00153.1.g00140.1.sm.mk Zpz_sc00445.1.g00060.1.sm.mk Zpz_sc01106.1.g00050.1.am.mk Zpz_sc01164.1.g00150.1.sm.mkhc Zpz_sc04059.1.g00080.1.am.mk Zpz_sc00161.1.g00380.1.am.mk Zpz_sc00587.1.g00220.1.am.mk Zpz_sc00172.1.g00230.1.sm.mkhc Zpz_sc01428.1.g00010.1.sm.mk Zpz_sc00919.1.g00050.1.sm.mkhc Zpz_sc01106.1.g00120.1.sm.mk Zpz_sc00565.1.g00380.1.am.mk Zpz_sc00068.1.g00310.1.am.mk Zpz_sc00443.1.g00330.1.am.mk
Zpz_sc00194.1.g00100.1.sm.mkhc Zpz_sc00240.1.g00420.1.am.mk Zpz_sc00087.1.g00060.1.am.mk Zpz_sc02153.1.g00140.1.sm.mkhc Zpz_sc02388.1.g00070.1.sm.mkhc Zpz_sc00148.1.g00610.1.am.mk Zpz_sc00372.1.g00490.1.sm.mk Zpz_sc00027.1.g00530.1.sm.mkhc Zpz_sc01146.1.g00080.1.am.mk Zpz_sc00297.1.g00100.1.am.mk Zpz_sc00056.1.g00170.1.sm.mk Zpz_sc00175.1.g00310.1.sm.mk Zpz_sc01305.1.g00260.1.am.mk Zpz_sc00240.1.g00130.1.sm.mk Zpz_sc01082.1.g00100.1.am.mk Zpz_sc01700.1.g00050.1.am.mk Zpz_sc02468.1.g00160.1.am.mk Zpz_sc01238.1.g00060.1.sm.mkhc Zpz_sc00345.1.g00160.1.sm.mk Zpz_sc02235.1.g00100.1.sm.mk Zpz_sc07254.1.g00010.1.am.mk Zpz_sc02463.1.g00050.1.sm.mkhc Zpz_sc02448.1.g00080.1.am.mk Zpz_sc04011.1.g00010.1.am.mk Zpz_sc01627.1.g00050.1.am.mk
Zpz_sc05095.1.g00030.1.sm.mkhc Zpz_sc01485.1.g00140.1.am.mk Zpz_sc00299.1.g00160.1.am.mk Zpz_sc00099.1.g00200.1.am.mk Zpz_sc00022.1.g00990.1.sm.mkhc Zpz_sc02611.1.g00060.1.am.mk Zpz_sc00782.1.g00140.1.sm.mkhc Zpz_sc00140.1.g00600.1.am.mk Zpz_sc00250.1.g00120.1.am.mk Zpz_sc00833.1.g00080.1.am.mk Zpz_sc02185.1.g00040.1.sm.mkhc Zpz_sc02816.1.g00060.1.am.mk Zpz_sc04985.1.g00010.1.sm.mk Zpz_sc00216.1.g00040.1.sm.mk Zpz_sc00068.1.g00300.1.am.mk Zpz_sc00391.1.g00220.1.am.mk Zpz_sc00051.1.g00210.1.am.mk Zpz_sc01692.1.g00070.1.am.mk Zpz_sc04446.1.g00020.1.am.mk Zpz_sc01476.1.g00110.1.sm.mk Zpz_sc00353.1.g00170.1.am.mk Zpz_sc05540.1.g00010.1.am.mk Zpz_sc03084.1.g00040.1.sm.mkhc Zpz_sc00088.1.g00320.1.am.mk Zpz_sc02146.1.g00030.1.sm.mkhc
Zpz_sc00036.1.g01100.1.am.mkhc Zpz_sc02896.1.g00010.1.am.mk Zpz_sc02372.1.g00030.1.sm.mk Zpz_sc01998.1.g00050.1.am.mk Zpz_sc03716.1.g00060.1.es.mkhc Zpz_sc02148.1.g00180.1.sm.mk Zpz_sc00588.1.g00030.1.sm.mk Zpz_sc03027.1.g00020.1.sm.mk Zpz_sc01026.1.g00220.1.sm.mkhc Zpz_sc02281.1.g00100.1.am.mkhc Zpz_sc02613.1.g00080.1.am.mk Zpz_sc04497.1.g00020.1.sm.mkhc Zpz_sc01884.1.g00140.1.sm.mkhc Zpz_sc01680.1.g00060.1.am.mk Zpz_sc00010.1.g00450.1.am.mk Zpz_sc02446.1.g00120.1.sm.mkhc Zpz_sc00124.1.g00020.1.sm.mkhc Zpz_sc08102.1.g00010.1.am.mk Zpz_sc04074.1.g00050.1.am.mk Zpz_sc01496.1.g00140.1.sm.mkhc Zpz_sc03817.1.g00020.1.sm.mk Zpz_sc00141.1.g00120.1.am.mk Zpz_sc00069.1.g00610.1.sm.mk Zpz_sc01026.1.g00080.1.am.mk Zpz_sc00796.1.g00040.1.am.mkhc
Zpz_sc06488.1.g00010.1.am.mk Zpz_sc00240.1.g00430.1.sm.mk Zpz_sc02610.1.g00090.1.sm.mkhc Zpz_sc02753.1.g00030.1.am.mk Zpz_sc01680.1.g00070.1.am.mk Zpz_sc00980.1.g00100.1.am.mkhc Zpz_sc02733.1.g00020.1.am.mkhc Zpz_sc03527.1.g00020.1.sm.mk Zpz_sc02115.1.g00040.1.sm.mk Zpz_sc00895.1.g00060.1.am.mk Zpz_sc04514.1.g00010.1.am.mk Zpz_sc01178.1.g00020.1.sm.mkhc Zpz_sc00803.1.g00140.1.sm.mkhc Zpz_sc01158.1.g00200.1.sm.mk Zpz_sc00111.1.g00410.1.es.mkhc Zpz_sc01203.1.g00050.1.am.mk Zpz_sc00832.1.g00090.1.am.mk Zpz_sc02363.1.g00100.1.sm.mk Zpz_sc00436.1.g00050.1.sm.mk Zpz_sc00664.1.g00060.1.am.mk Zpz_sc07825.1.g00020.1.am.mk Zpz_sc01471.1.g00020.1.am.mk Zpz_sc00124.1.g00310.1.am.mk Zpz_sc02348.1.g00010.1.am.mk Zpz_sc00659.1.g00100.1.am.mk
Zpz_sc02234.1.g00030.1.sm.mkhc Zpz_sc02196.1.g00010.1.am.mk Zpz_sc01305.1.g00180.1.am.mk Zpz_sc02105.1.g00030.1.sm.mk Zpz_sc01227.1.g00060.1.sm.mk Zpz_sc05105.1.g00030.1.sm.mkhc Zpz_sc00466.1.g00130.1.sm.mk Zpz_sc00627.1.g00340.1.sm.mkhc Zpz_sc02115.1.g00050.1.sm.mkhc Zpz_sc00002.1.g01590.1.sm.mkhc Zpz_sc00286.1.g00140.1.am.mk Zpz_sc00206.1.g00230.1.am.mk Zpz_sc03713.1.g00020.1.sm.mk Zpz_sc00747.1.g00030.1.am.mk Zpz_sc00607.1.g00210.1.am.mk Zpz_sc00406.1.g00240.1.sm.mkhc Zpz_sc04290.1.g00020.1.am.mk Zpz_sc00684.1.g00040.1.am.mkhc Zpz_sc00046.1.g01020.1.sm.mk Zpz_sc00685.1.g00070.1.am.mk Zpz_sc00686.1.g00070.1.sm.mk Zpz_sc08972.1.g00010.1.am.mk Zpz_sc06594.1.g00030.1.am.mk Zpz_sc00663.1.g00040.1.sm.mkhc Zpz_sc00097.1.g00330.1.am.mk
Zpz_sc00822.1.g00090.1.am.mk Zpz_sc02296.1.g00080.1.am.mk Zpz_sc01709.1.g00010.1.sm.mkhc Zpz_sc00227.1.g00380.1.am.mk Zpz_sc03640.1.g00020.1.am.mk Zpz_sc00286.1.g00130.1.am.mk Zpz_sc00712.1.g00190.1.am.mk Zpz_sc02583.1.g00020.1.sm.mk Zpz_sc04180.1.g00060.1.sm.mk Zpz_sc02059.1.g00040.1.am.mk Zpz_sc01539.1.g00170.1.sm.mk Zpz_sc00857.1.g00030.1.sm.mk Zpz_sc03633.1.g00030.1.sm.mkhc Zpz_sc00721.1.g00040.1.am.mk Zpz_sc00062.1.g00220.1.am.mk Zpz_sc04266.1.g00010.1.am.mk Zpz_sc01473.1.g00010.1.am.mk Zpz_sc01009.1.g00020.1.am.mk Zpz_sc00550.1.g00180.1.sm.mk Zpz_sc00259.1.g00530.1.sm.mkhc Zpz_sc00248.1.g00160.1.am.mk Zpz_sc00022.1.g00930.1.sm.mk Zpz_sc00628.1.g00300.1.am.mk Zpz_sc01060.1.g00030.1.sm.mkhc Zpz_sc02680.1.g00010.1.sm.mk
Zpz_sc00090.1.g00190.1.am.mk Zpz_sc00426.1.g00220.1.sm.mk Zpz_sc02868.1.g00040.1.am.mk Zpz_sc00699.1.g00270.1.sm.mkhc Zpz_sc00240.1.g00020.1.am.mk Zpz_sc00281.1.g00240.1.am.mk Zpz_sc04569.1.g00010.1.am.mk Zpz_sc01491.1.g00070.1.am.mk Zpz_sc00351.1.g00220.1.sm.mk Zpz_sc00583.1.g00090.1.am.mk Zpz_sc07544.1.g00020.1.am.mk Zpz_sc04923.1.g00010.1.sm.mk Zpz_sc02615.1.g00040.1.am.mk Zpz_sc01206.1.g00040.1.am.mk Zpz_sc04454.1.g00030.1.sm.mk Zpz_sc00177.1.g00170.1.sm.mkhc Zpz_sc02395.1.g00030.1.am.mkhc Zpz_sc00389.1.g00470.1.am.mk Zpz_sc00608.1.g00040.1.am.mk Zpz_sc01784.1.g00110.1.am.mk Zpz_sc00950.1.g00140.1.sm.mk Zpz_sc00227.1.g00270.1.am.mk Zpz_sc00368.1.g00370.1.am.mk Zpz_sc00362.1.g00070.1.sm.mk Zpz_sc01393.1.g00050.1.am.mk
Zpz_sc03491.1.g00010.1.am.mk Zpz_sc01164.1.g00070.1.sm.mk Zpz_sc00747.1.g00050.1.am.mk Zpz_sc00548.1.g00140.1.am.mk Zpz_sc03179.1.g00010.1.am.mk Zpz_sc02349.1.g00020.1.sm.mk Zpz_sc02267.1.g00010.1.am.mk Zpz_sc02183.1.g00020.1.sm.mk Zpz_sc03702.1.g00020.1.sm.mkhc Zpz_sc00416.1.g00210.1.sm.mk Zpz_sc04560.1.g00040.1.am.mk Zpz_sc00725.1.g00140.1.am.mk Zpz_sc01870.1.g00050.1.am.mk Zpz_sc01266.1.g00200.1.am.mk Zpz_sc08545.1.g00010.1.am.mk Zpz_sc02220.1.g00050.1.am.mkhc Zpz_sc00829.1.g00080.1.am.mk Zpz_sc00357.1.g00300.1.am.mk Zpz_sc00007.1.g00220.1.sm.mk Zpz_sc01368.1.g00190.1.sm.mk Zpz_sc00919.1.g00070.1.am.mk Zpz_sc00581.1.g00130.1.am.mk Zpz_sc03345.1.g00050.1.am.mk Zpz_sc00189.1.g00150.1.sm.mk Zpz_sc01864.1.g00030.1.am.mk
Zpz_sc00125.1.g00110.1.sm.mkhc Zpz_sc01202.1.g00120.1.sm.mk Zpz_sc01479.1.g00040.1.sm.mkhc Zpz_sc01257.1.g00130.1.sm.mk Zpz_sc01217.1.g00030.1.sm.mk Zpz_sc00039.1.g00330.1.sm.mk Zpz_sc02252.1.g00030.1.sm.mk Zpz_sc01469.1.g00030.1.am.mk Zpz_sc00105.1.g00350.1.sm.mk Zpz_sc02577.1.g00010.1.sm.mk Zpz_sc04597.1.g00030.1.am.mk Zpz_sc00239.1.g00380.1.sm.mkhc Zpz_sc00015.1.g00510.1.sm.mk Zpz_sc03839.1.g00020.1.am.mkhc Zpz_sc00235.1.g00390.1.am.mk Zpz_sc01506.1.g00030.1.am.mk Zpz_sc00020.1.g01080.1.sm.mkhc Zpz_sc00489.1.g00020.1.am.mkhc Zpz_sc00237.1.g00560.1.am.mk Zpz_sc04642.1.g00020.1.sm.mk Zpz_sc10369.1.g00020.1.am.mk Zpz_sc03599.1.g00040.1.am.mk Zpz_sc03475.1.g00040.1.sm.mkhc Zpz_sc00145.1.g00360.1.am.mk Zpz_sc00539.1.g00070.1.sm.mkhc
Zpz_sc00034.1.g00270.1.sm.mk Zpz_sc05105.1.g00010.1.sm.mkhc Zpz_sc02370.1.g00110.1.sm.mkhc Zpz_sc00236.1.g00470.1.am.mk Zpz_sc01221.1.g00040.1.sm.mkhc Zpz_sc00055.1.g00400.1.am.mk Zpz_sc00535.1.g00080.1.am.mk Zpz_sc03108.1.g00020.1.sm.mk Zpz_sc02013.1.g00160.1.am.mkhc Zpz_sc00368.1.g00360.1.am.mk Zpz_sc01277.1.g00210.1.am.mk Zpz_sc00352.1.g00180.1.am.mk Zpz_sc03412.1.g00040.1.am.mk Zpz_sc00832.1.g00100.1.am.mk Zpz_sc02688.1.g00090.1.am.mk Zpz_sc03447.1.g00020.1.sm.mkhc Zpz_sc00001.1.g02390.1.am.mk Zpz_sc00460.1.g00020.1.sm.mk Zpz_sc00183.1.g00250.1.am.mk Zpz_sc02877.1.g00010.1.am.mk Zpz_sc08005.1.g00010.1.am.mk Zpz_sc04515.1.g00050.1.sm.mkhc Zpz_sc03830.1.g00050.1.sm.mk Zpz_sc03117.1.g00060.1.sm.mk Zpz_sc00027.1.g00670.1.sm.mk
Zpz_sc00007.1.g00610.1.sm.mk Zpz_sc03031.1.g00040.1.sm.mk Zpz_sc00471.1.g00050.1.sm.mkhc Zpz_sc01504.1.g00010.1.am.mk Zpz_sc00350.1.g00020.1.am.mk Zpz_sc06392.1.g00010.1.sm.mk Zpz_sc06030.1.g00010.1.am.mk Zpz_sc00452.1.g00100.1.am.mk Zpz_sc09907.1.g00010.1.sm.mk Zpz_sc00004.1.g01750.1.am.mk Zpz_sc00026.1.g00220.1.sm.mkhc Zpz_sc00025.1.g00470.1.am.mk Zpz_sc02033.1.g00060.1.am.mk Zpz_sc00459.1.g00140.1.sm.mkhc Zpz_sc00904.1.g00070.1.sm.mkhc Zpz_sc00345.1.g00120.1.sm.mk Zpz_sc01041.1.g00110.1.am.mk Zpz_sc01552.1.g00050.1.sm.mk Zpz_sc00301.1.g00410.1.am.mk Zpz_sc05178.1.g00030.1.am.mk Zpz_sc00088.1.g00330.1.am.mk Zpz_sc00246.1.g00020.1.am.mk Zpz_sc00137.1.g00420.1.am.mk Zpz_sc06452.1.g00010.1.am.mk Zpz_sc02814.1.g00030.1.am.mk
Zpz_sc00265.1.g00070.1.sm.mk Zpz_sc03507.1.g00020.1.am.mk Zpz_sc04319.1.g00010.1.am.mk Zpz_sc00011.1.g00440.1.am.mk Zpz_sc01229.1.g00140.1.am.mk Zpz_sc03087.1.g00050.1.am.mk Zpz_sc03049.1.g00060.1.am.mkhc Zpz_sc00089.1.g00320.1.am.mk Zpz_sc00671.1.g00020.1.am.mkhc Zpz_sc02996.1.g00070.1.am.mkhc Zpz_sc01199.1.g00050.1.am.mk Zpz_sc01346.1.g00090.1.am.mkhc Zpz_sc00501.1.g00210.1.am.mkhc Zpz_sc00461.1.g00340.1.sm.mk Zpz_sc00441.1.g00080.1.es.mkhc Zpz_sc00043.1.g00420.1.am.mk Zpz_sc02695.1.g00060.1.am.mk Zpz_sc00005.1.g00490.1.am.mk Zpz_sc07240.1.g00010.1.am.mk Zpz_sc00792.1.g00010.1.am.mk Zpz_sc00243.1.g00510.1.am.mk Zpz_sc01648.1.g00030.1.am.mk Zpz_sc03830.1.g00020.1.am.mk Zpz_sc01239.1.g00010.1.sm.mk Zpz_sc01056.1.g00110.1.sm.mkhc
Zpz_sc05429.1.g00030.1.am.mk Zpz_sc04906.1.g00010.1.am.mk Zpz_sc00462.1.g00190.1.am.mk Zpz_sc00020.1.g00420.1.am.mk Zpz_sc00350.1.g00030.1.am.mk Zpz_sc01717.1.g00030.1.sm.mkhc Zpz_sc00269.1.g00160.1.sm.mk Zpz_sc02671.1.g00010.1.am.mk Zpz_sc03891.1.g00020.1.am.mk Zpz_sc00278.1.g00210.1.sm.mk Zpz_sc00079.1.g00140.1.am.mk Zpz_sc02987.1.g00080.1.am.mk Zpz_sc00237.1.g00570.1.am.mk Zpz_sc00075.1.g00170.1.am.mk Zpz_sc02480.1.g00020.1.sm.mkhc Zpz_sc00484.1.g00040.1.am.mk Zpz_sc00466.1.g00120.1.sm.mk Zpz_sc02040.1.g00090.1.sm.mk Zpz_sc02357.1.g00040.1.sm.mk Zpz_sc01547.1.g00100.1.sm.mk Zpz_sc08808.1.g00010.1.am.mk Zpz_sc00548.1.g00020.1.am.mk Zpz_sc00025.1.g00480.1.am.mk Zpz_sc00987.1.g00060.1.am.mk Zpz_sc00550.1.g00060.1.sm.mk
Zpz_sc00026.1.g00280.1.am.mk Zpz_sc00013.1.g00520.1.am.mk Zpz_sc00062.1.g00750.1.am.mk Zpz_sc04635.1.g00030.1.sm.mk Zpz_sc00024.1.g00210.1.am.mk Zpz_sc01258.1.g00190.1.sm.mk Zpz_sc01714.1.g00140.1.am.mk Zpz_sc00125.1.g00340.1.sm.mkhc Zpz_sc07019.1.g00020.1.am.mk Zpz_sc00175.1.g00030.1.sm.mkhc Zpz_sc01636.1.g00030.1.sm.mk Zpz_sc00248.1.g00140.1.sm.mk Zpz_sc01952.1.g00050.1.sm.mkhc Zpz_sc03914.1.g00020.1.am.mk Zpz_sc01357.1.g00170.1.am.mk Zpz_sc02247.1.g00090.1.am.mk Zpz_sc01821.1.g00200.1.am.mk Zpz_sc02327.1.g00040.1.am.mk Zpz_sc01419.1.g00100.1.sm.mk Zpz_sc09187.1.g00010.1.am.mk Zpz_sc00773.1.g00090.1.am.mk Zpz_sc02036.1.g00090.1.sm.mkhc Zpz_sc00521.1.g00200.1.sm.mkhc Zpz_sc00721.1.g00290.1.am.mk Zpz_sc01789.1.g00100.1.sm.mkhc
Zpz_sc00013.1.g00540.1.sm.mkhc Zpz_sc00222.1.g00050.1.sm.mkhc Zpz_sc00656.1.g00030.1.sm.mkhc Zpz_sc01225.1.g00120.1.am.mk Zpz_sc00253.1.g00450.1.am.mk Zpz_sc00280.1.g00110.1.am.mk Zpz_sc00841.1.g00160.1.sm.mkhc Zpz_sc03855.1.g00050.1.am.mk Zpz_sc01673.1.g00060.1.am.mk Zpz_sc00235.1.g00410.1.sm.mkhc Zpz_sc00314.1.g00180.1.am.mk Zpz_sc00008.1.g00760.1.am.mk Zpz_sc02340.1.g00020.1.am.mk Zpz_sc00003.1.g02040.1.sm.mkhc Zpz_sc05421.1.g00010.1.am.mk Zpz_sc01634.1.g00050.1.sm.mkhc Zpz_sc00574.1.g00030.1.sm.mk Zpz_sc01247.1.g00080.1.sm.mkhc Zpz_sc03972.1.g00030.1.sm.mkhc Zpz_sc00717.1.g00030.1.am.mk Zpz_sc00168.1.g00410.1.am.mk Zpz_sc01339.1.g00120.1.sm.mkhc Zpz_sc02690.1.g00060.1.sm.mk Zpz_sc00529.1.g00190.1.sm.mkhc Zpz_sc00364.1.g00130.1.am.mk
Zpz_sc00046.1.g00370.1.am.mkhc Zpz_sc00517.1.g00240.1.am.mkhc Zpz_sc00130.1.g00320.1.sm.mkhc Zpz_sc00929.1.g00210.1.am.mk Zpz_sc01474.1.g00010.1.am.mk Zpz_sc00081.1.g00230.1.am.mk Zpz_sc04586.1.g00010.1.sm.mk Zpz_sc00464.1.g00100.1.sm.mk Zpz_sc00012.1.g00320.1.am.mk Zpz_sc11335.1.g00010.1.am.mk Zpz_sc01636.1.g00040.1.sm.mk Zpz_sc01257.1.g00170.1.sm.mkhc Zpz_sc00514.1.g00110.1.sm.mk Zpz_sc00350.1.g00080.1.sm.mk Zpz_sc01642.1.g00120.1.sm.mkhc Zpz_sc00046.1.g01010.1.sm.mkhc Zpz_sc01102.1.g00050.1.am.mk Zpz_sc00257.1.g00450.1.am.mkhc Zpz_sc00139.1.g00150.1.am.mk Zpz_sc00815.1.g00090.1.sm.mkhc Zpz_sc01752.1.g00120.1.am.mk Zpz_sc00865.1.g00180.1.am.mk Zpz_sc00054.1.g00030.1.am.mk Zpz_sc00495.1.g00400.1.sm.mkhc Zpz_sc04254.1.g00030.1.sm.mk
Zpz_sc00046.1.g00680.1.sm.mk Zpz_sc00195.1.g00110.1.am.mk Zpz_sc00052.1.g00010.1.am.mk Zpz_sc04368.1.g00010.1.am.mk Zpz_sc03154.1.g00010.1.am.mk Zpz_sc02852.1.g00050.1.sm.mk Zpz_sc00537.1.g00260.1.am.mk Zpz_sc00003.1.g01450.1.am.mkhc Zpz_sc02124.1.g00020.1.sm.mkhc Zpz_sc00062.1.g00560.1.am.mkhc Zpz_sc04474.1.g00010.1.am.mk Zpz_sc01237.1.g00080.1.am.mk Zpz_sc00119.1.g00050.1.am.mk Zpz_sc09946.1.g00010.1.am.mk Zpz_sc02671.1.g00050.1.am.mk

Regulon: Zpz_sc03271.1.g00020.1.am.mk targets
